L-homocysteine biosynthesis in Mucilaginibacter oryzae

Class: Amino-acid biosynthesis. Proteins placed by automatic annotation (unreviewed entries).

Sub-pathway: L-homocysteine from S-adenosyl-L-homocysteine
Step 1 of 1: adenosylhomocysteinase (EC 3.13.2.1). Genes: ahcY (LX99_02738, A0A316HC38)
  S-adenosyl-L-homocysteine + H2O = L-homocysteine + adenosine [RHEA:21708]
